Organism: Halorhodospira halophila SL1, genome GCF_000015585.1 (Gammaproteobacteria); 7 of 10 orthologous groups of one pathway present.

- ThrA, Homoserine dehydrogenase (COG0460; EC 1.1.1.3): HHAL_RS00660 (WP_011812942.1, 436 aa)
  (1) L-homoserine + NAD(+) = L-aspartate 4-semialdehyde + NADH + H(+). (2) L-homoserine + NADP(+) = L-aspartate 4-semialdehyde + NADPH + H(+)
- MetC, Cystathionine gamma-synthase (COG0626; EC 2.5.1.48): HHAL_RS09065 (WP_011814583.1, 397 aa)
  O-succinyl-L-homoserine + L-cysteine = L,L-cystathionine + succinate + H(+)
- MET2, Homoserine O-acetyltransferase (COG2021; EC 2.3.1.31): HHAL_RS04840 (WP_011813748.1, 382 aa)
  L-homoserine + acetyl-CoA = O-acetyl-L-homoserine + CoA
- MET17, O-acetylhomoserine sulfhydrylase (COG2873; EC 2.5.1.49): HHAL_RS10880 (WP_011814939.1, 422 aa)
  O-acetyl-L-homoserine + methanethiol = L-methionine + acetate + H(+)
- MetH1, Methionine synthase I (cobalamin-dependent), methyltransferase domain (COG0646; EC 2.1.1.13): HHAL_RS10885 (WP_011814940.1, 1228 aa)
  (6S)-5-methyl-5,6,7,8-tetrahydrofolate + L-homocysteine = (6S)-5,6,7,8-tetrahydrofolate + L-methionine
- MetH2, Methionine synthase I, cobalamin-binding domain (COG1410; EC 2.1.1.13): HHAL_RS10885 (WP_011814940.1, 1228 aa)
  (6S)-5-methyl-5,6,7,8-tetrahydrofolate + L-homocysteine = (6S)-5,6,7,8-tetrahydrofolate + L-methionine
- MetK, S-adenosylmethionine synthetase (COG0192; EC 2.5.1.6): HHAL_RS04690 (WP_011813718.1, 386 aa), HHAL_RS08440 (WP_011814462.1, 388 aa)
  L-methionine + ATP + H2O = S-adenosyl-L-methionine + phosphate + diphosphate
Not found in this genome: MetA (COG1897), MetE (COG0620), MetK2 (COG1812)

Pathway or system: Methionine biosynthesis.
